GMP biosynthesis in Actinomyces howellii

Class: Purine metabolism. Proteins placed by automatic annotation (unreviewed entries).

Sub-pathway: GMP from XMP (L-Gln route)
Step 1 of 1: GMP synthase (glutamine-hydrolyzing) (EC 6.3.5.2). Genes: guaA_2 (NCTC11636_01019, A0A448HFT8)
  XMP + L-glutamine + ATP + H2O = GMP + L-glutamate + AMP + diphosphate + 2 H(+) [RHEA:11680]

Not placed at a step:
Other members. Genes: guaA_1 (NCTC11636_01018, A0A448HFS0)
